AGORA2 Murdochiella vaginalis DSM 102237: Alanine and aspartate metabolism
Organism: Murdochiella vaginalis DSM 102237
7 reactions and 8 genes.
Reactions are grouped by the subsystem they have in other AGORA2 strains.

- L-alanine <-> D-alanine in the cytoplasm. Alanine Racemase (EC 5.1.1.1), encoded by BN8034_RS02870 or BN8034_RS06265.
- 2 D-alanine + ATP -> ADP + D-Alanyl-D-alanine + H+ + phosphate in the cytoplasm. D-alanine--D-alanine ligase (EC 6.3.2.4), encoded by BN8034_RS06950.
- D-aspartate <-> L-aspartate in the cytoplasm. aspartase racemase (EC 5.1.1.13), encoded by BN8034_RS06265.
- L-aspartate + ATP + Ammonium -> AMP + L-asparagine + H+ + Diphosphate in the cytoplasm. asparagine synthetase (EC 6.3.1.1), encoded by BN8034_RS00225.
- L-asparagine + H2O -> L-aspartate + Ammonium in the cytoplasm. L-Asparagine Amidohydrolase / Cyanoamino Acid Metabolism / Nitrogen Metabolism Ec:3.5.1.1 Ec:3.5.1.38, encoded by BN8034_RS05840.
- L-aspartate -> Fumarate + Ammonium in the cytoplasm. L-aspartase (EC 4.3.1.1), encoded by BN8034_RS07525.
- 2-Oxoglutarate + L-aspartate <-> L-glutamate + Oxaloacetate in the cytoplasm. Aspartate Transaminase (EC 2.6.1.1), encoded by BN8034_RS04415 or BN8034_RS02590.